One subsystem of EMBL GEMs Caldilinea aerophila DSM 14535 NBRC 104270, a genome-scale metabolic model of Caldilinea aerophila DSM 14535 NBRC 104270: 6 reactions and 5 genes.
The model file names no subsystems; reactions are grouped by the subsystem or pathway that their identifiers have in BiGG, VMH, KEGG or MetaCyc, so a group may be only a fragment of its pathway.

1. Oxygen Independent coproporphyrinogen-III oxidase
   2 S-Adenosyl-L-methionine + Coproporphyrinogen III + 2 NADPH + 2 Ferredoxin (oxidized form 4:2) => 2 CO2 + 2 5'-Deoxyadenosine + 2 H+ + 2 L-Methionine + 2 NADP+ + Protoporphyrinogen IX + 2 Ferredoxin (reduced form 4:2)  (cytosol)
   Genes: WP_014433607.1

2. Protoporphyrinogen oxidase (anaerobic, FAD)
   3 FAD + Protoporphyrinogen IX => 3 FADH2 + Protoporphyrin  (cytosol)
   Genes: WP_014433190.1

3. Hydroxymethylpyrimidine kinase (CTP)
   4-Amino-5-hydroxymethyl-2-methylpyrimidine + CTP => 4-Amino-2-methyl-5-phosphomethylpyrimidine + CDP + H+  (cytosol)
   Genes: WP_014433571.1

4. Hydroxymethylpyrimidine kinase (UTP)
   4-Amino-5-hydroxymethyl-2-methylpyrimidine + UTP => 4-Amino-2-methyl-5-phosphomethylpyrimidine + H+ + UDP  (cytosol)
   Genes: WP_014433571.1

5. Hydroxymethylpyrimidine kinase (GTP)
   4-Amino-5-hydroxymethyl-2-methylpyrimidine + GTP => 4-Amino-2-methyl-5-phosphomethylpyrimidine + GDP + H+  (cytosol)
   Genes: WP_014433571.1

6. 5,10-methylenetetrahydrofolate reductase (FADH2), EC 1.7.99.5
   FADH2 + H+ + 5,10-Methylenetetrahydrofolate => 5-Methyltetrahydrofolate + FAD  (cytosol)
   Genes: WP_014434803.1 or WP_044276398.1

Genes: WP_014433607.1, WP_014433571.1, WP_014434803.1, WP_044276398.1, WP_014433190.1

Subsystem: Vitamins and Cofactor Biosynthesis